Organism: Gossypium arboreum
Source: PlantGSEA

Genes (1):
- Cotton_A_34301

Gene set: POSSIBLE_MAP2K_PPC:4.1.5
PPC:4.1.5 Possible MAP2K
